IMP biosynthesis via de novo pathway in Flavobacterium phragmitis

Class: Purine metabolism. Proteins placed by automatic annotation (unreviewed entries).

Sub-pathway: IMP from 5-formamido-1-(5-phospho-D-ribosyl)imidazole-4-carboxamide
Step 1 of 1: IMP cyclohydrolase (EC 3.5.4.10); phosphoribosylaminoimidazolecarboxamide formyltransferase (EC 2.1.2.3). Genes: purH (SAMN05216297_106209, A0A1I1RD54)
  IMP + H2O = 5-formamido-1-(5-phospho-D-ribosyl)imidazole-4-carboxamide [RHEA:18445]
  (6R)-10-formyltetrahydrofolate + 5-amino-1-(5-phospho-beta-D-ribosyl)imidazole-4-carboxamide = 5-formamido-1-(5-phospho-D-ribosyl)imidazole-4-carboxamide + (6S)-5,6,7,8-tetrahydrofolate [RHEA:22192]

Sub-pathway: N(1)-(5-phospho-D-ribosyl)glycinamide from 5-phospho-alpha-D-ribose 1-diphosphate
Step 2 of 2: phosphoribosylamine--glycine ligase (EC 6.3.4.13). Genes: purD (SAMN05216297_101262, A0A1I1K6J6)
  5-phospho-beta-D-ribosylamine + glycine + ATP = N(1)-(5-phospho-beta-D-ribosyl)glycinamide + ADP + phosphate + H(+) [RHEA:17453]

Sub-pathway: N(2)-formyl-N(1)-(5-phospho-D-ribosyl)glycinamide from N(1)-(5-phospho-D-ribosyl)glycinamide (10-formyl THF route)
Step 1 of 1: phosphoribosylglycinamide formyltransferase 1 (EC 2.1.2.2). Genes: purN (SAMN05216297_101368, A0A1I1KEA5)
  N(1)-(5-phospho-beta-D-ribosyl)glycinamide + (6R)-10-formyltetrahydrofolate = N(2)-formyl-N(1)-(5-phospho-beta-D-ribosyl)glycinamide + (6S)-5,6,7,8-tetrahydrofolate + H(+) [RHEA:15053]

Sub-pathway: N(2)-formyl-N(1)-(5-phospho-D-ribosyl)glycinamide from N(1)-(5-phospho-D-ribosyl)glycinamide (formate route)
Step 1 of 1: phosphoribosylglycinamide formyltransferase 2 (EC 6.3.1.21). Genes: purT (SAMN05216297_104106, A0A1I1PEP7)
  N(1)-(5-phospho-beta-D-ribosyl)glycinamide + formate + ATP = N(2)-formyl-N(1)-(5-phospho-beta-D-ribosyl)glycinamide + ADP + phosphate + H(+) [RHEA:24829]

Sub-pathway: 5-amino-1-(5-phospho-D-ribosyl)imidazole from N(2)-formyl-N(1)-(5-phospho-D-ribosyl)glycinamide
Step 1 of 2: phosphoribosylformylglycinamidine synthase (EC 6.3.5.3). Genes: purL (SAMN05216297_103108, A0A1I1NCP8)
  N(2)-formyl-N(1)-(5-phospho-beta-D-ribosyl)glycinamide + L-glutamine + ATP + H2O = 2-formamido-N(1)-(5-O-phospho-beta-D-ribosyl)acetamidine + L-glutamate + ADP + phosphate + H(+) [RHEA:17129]
Step 2 of 2: phosphoribosylformylglycinamidine cyclo-ligase (EC 6.3.3.1). Genes: SAMN05216297_102513 (A0A1I1MIP4)
  2-formamido-N(1)-(5-O-phospho-beta-D-ribosyl)acetamidine + ATP = 5-amino-1-(5-phospho-beta-D-ribosyl)imidazole + ADP + phosphate + H(+) [RHEA:23032]

Sub-pathway: 5-amino-1-(5-phospho-D-ribosyl)imidazole-4-carboxylate from 5-amino-1-(5-phospho-D-ribosyl)imidazole (N5-CAIR route)
Step 1 of 2: 5-(carboxyamino)imidazole ribonucleotide synthase (EC 6.3.4.18). Genes: purK (SAMN05216297_111236, A0A1I1UXE2)
  5-amino-1-(5-phospho-beta-D-ribosyl)imidazole + hydrogencarbonate + ATP = 5-carboxyamino-1-(5-phospho-D-ribosyl)imidazole + ADP + phosphate + 2 H(+) [RHEA:19317]
Step 2 of 2: 5-(carboxyamino)imidazole ribonucleotide mutase (EC 5.4.99.18). Genes: purE (SAMN05216297_111237, A0A1I1UXG2)
  5-carboxyamino-1-(5-phospho-D-ribosyl)imidazole + H(+) = 5-amino-1-(5-phospho-D-ribosyl)imidazole-4-carboxylate [RHEA:13193]

Sub-pathway: 5-amino-1-(5-phospho-D-ribosyl)imidazole-4-carboxamide from 5-amino-1-(5-phospho-D-ribosyl)imidazole-4-carboxylate
Step 1 of 2: phosphoribosylaminoimidazolesuccinocarboxamide synthase (EC 6.3.2.6). Genes: purC (SAMN05216297_11886, A0A1I1X7G9)
  5-amino-1-(5-phospho-D-ribosyl)imidazole-4-carboxylate + L-aspartate + ATP = (2S)-2-[5-amino-1-(5-phospho-beta-D-ribosyl)imidazole-4-carboxamido]succinate + ADP + phosphate + 2 H(+) [RHEA:22628]
Step 2 of 2: adenylosuccinate lyase (EC 4.3.2.2). Genes: SAMN05216297_103456 (A0A1I1P098)
  (2S)-2-[5-amino-1-(5-phospho-beta-D-ribosyl)imidazole-4-carboxamido]succinate = 5-amino-1-(5-phospho-beta-D-ribosyl)imidazole-4-carboxamide + fumarate [RHEA:23920]
  N(6)-(1,2-dicarboxyethyl)-AMP = fumarate + AMP [RHEA:16853]

Sub-pathway: formate from 10-formyl-5,6,7,8-tetrahydrofolate
Step 1 of 1: formyltetrahydrofolate deformylase (EC 3.5.1.10). Genes: purU (SAMN05216297_102529, A0A1I1ML03)
  (6R)-10-formyltetrahydrofolate + H2O = (6S)-5,6,7,8-tetrahydrofolate + formate + H(+) [RHEA:19833]
